Folate biosynthesis - Paracoccus zhejiangensis
KEGG pathway pzh00790
Organism: Paracoccus zhejiangensis (Prokaryotes > Bacteria > Alphaproteobacteria > Paracoccus)
Projected from a reference pathway through KEGG orthologs, so not all of it need apply to this organism.
Class: Metabolism > Metabolism of cofactors and vitamins

Molybdenum cofactor biosynthesis, GTP => molybdenum cofactor (module M00880, complete in this genome)
Step 1: GTP => (8S)-3',8-Cyclo-7,8-dihydroguanosine 5'-triphosphate. GTP + S-Adenosyl-L-methionine + Reduced acceptor <=> (8S)-3',8-Cyclo-7,8-dihydroguanosine 5'-triphosphate + 5'-Deoxyadenosine + L-Methionine + Acceptor (R09394, EC 4.1.99.22). Catalysed by GTP 3',8-cyclase: CX676_03470.
Step 2: (8S)-3',8-Cyclo-7,8-dihydroguanosine 5'-triphosphate => Precursor Z. (8S)-3',8-Cyclo-7,8-dihydroguanosine 5'-triphosphate + H2O <=> Precursor Z + Diphosphate (R11372, EC 4.6.1.17). Catalysed by cyclic pyranopterin monophosphate synthase: moaC (CX676_06500).
Step 3: Precursor Z => Molybdopterin. Precursor Z + 2 Thiocarboxy-[sulfur-carrier protein] <=> Molybdopterin + 2 Sulfur-carrier protein (R09395, EC 2.8.1.12). Catalysed by molybdopterin synthase catalytic subunit: CX676_00620.
Step 4: Molybdopterin => Adenylated molybdopterin. ATP + Molybdopterin <=> Diphosphate + Adenylated molybdopterin (R09726, EC 2.7.7.75). Catalysed by molybdopterin adenylyltransferase: CX676_10420.
Step 5: Adenylated molybdopterin => Molybdoenzyme molybdenum cofactor. Adenylated molybdopterin + Molybdate <=> Molybdoenzyme molybdenum cofactor + AMP + H2O (R09735, EC 2.10.1.1). Catalysed by molybdopterin molybdotransferase: CX676_06505, CX676_18350, CX676_21095.

Tetrahydrofolate biosynthesis, GTP => THF (module M00126, partly present)
Step 1: GTP => Formamidopyrimidine nucleoside triphosphate. GTP + H2O <=> Formamidopyrimidine nucleoside triphosphate (R00428, EC 3.5.4.16). Catalysed by GTP cyclohydrolase IB: CX676_00085.
Step 2: Formamidopyrimidine nucleoside triphosphate => 2,5-Diaminopyrimidine nucleoside triphosphate. Formamidopyrimidine nucleoside triphosphate + H2O <=> 2,5-Diaminopyrimidine nucleoside triphosphate + Formate (R05046, EC 3.5.4.16). Catalysed by GTP cyclohydrolase IB: CX676_00085.
Step 3: 2,5-Diaminopyrimidine nucleoside triphosphate <=> 2,5-Diamino-6-(5'-triphosphoryl-3',4'-trihydroxy-2'-oxopentyl)-amino-4-oxopyrimidine (R05048, EC 3.5.4.16). Catalysed by GTP cyclohydrolase IB: CX676_00085.
Step 4: 2,5-Diamino-6-(5'-triphosphoryl-3',4'-trihydroxy-2'-oxopentyl)-amino-4-oxopyrimidine => 7,8-Dihydroneopterin 3'-triphosphate. 7,8-Dihydroneopterin 3'-triphosphate + H2O <=> 2,5-Diamino-6-(5'-triphosphoryl-3',4'-trihydroxy-2'-oxopentyl)-amino-4-oxopyrimidine (R04639, EC 3.5.4.16). Catalysed by GTP cyclohydrolase IB: CX676_00085.
Step 5: 7,8-Dihydroneopterin 3'-triphosphate => Dihydroneopterin phosphate. Reaction R04638. No gene is listed for this step.
Step 6: Dihydroneopterin phosphate => 7,8-Dihydroneopterin. Reaction R04621. No gene is listed for this step.
Alternative to steps 5-6: 7,8-Dihydroneopterin 3'-triphosphate => 7,8-Dihydroneopterin. 7,8-Dihydroneopterin 3'-triphosphate + 3 H2O <=> 7,8-Dihydroneopterin + 3 Orthophosphate (R04620, EC 3.1.3.1). Catalysed by alkaline phosphatase: CX676_07080.
Step 7: 7,8-Dihydroneopterin => 6-(Hydroxymethyl)-7,8-dihydropterin. 7,8-Dihydroneopterin <=> Glycolaldehyde + 6-(Hydroxymethyl)-7,8-dihydropterin (R03504, EC 4.1.2.25). Catalysed by 7,8-dihydroneopterin aldolase/epimerase/oxygenase: CX676_06025.
Step 8: 6-(Hydroxymethyl)-7,8-dihydropterin => 6-Hydroxymethyl-7,8-dihydropterin diphosphate. ATP + 6-(Hydroxymethyl)-7,8-dihydropterin <=> AMP + 6-Hydroxymethyl-7,8-dihydropterin diphosphate (R03503, EC 2.7.6.3). Catalysed by 2-amino-4-hydroxy-6-hydroxymethyldihydropteridine diphosphokinase: folK (CX676_08090).
Step 9: From the product of step 7: 6-(Hydroxymethyl)-7,8-dihydropterin => Dihydropteroate. 6-(Hydroxymethyl)-7,8-dihydropterin + 4-Aminobenzoate <=> Dihydropteroate + H2O (R03066, EC 2.5.1.15). Catalysed by dihydropteroate synthase: folP (CX676_06030).
Step 10: From the product of step 8: 6-Hydroxymethyl-7,8-dihydropterin diphosphate => Dihydropteroate. 6-Hydroxymethyl-7,8-dihydropterin diphosphate + 4-Aminobenzoate <=> Diphosphate + Dihydropteroate (R03067, EC 2.5.1.15). Catalysed by dihydropteroate synthase: folP.
Step 11: Dihydropteroate => Dihydrofolate. ATP + Dihydropteroate + L-Glutamate <=> ADP + Orthophosphate + Dihydrofolate (R02237, EC 6.3.2.12, 6.3.2.17). Catalysed by dihydrofolate synthase / folylpolyglutamate synthase: CX676_00570.
Step 12: Dihydrofolate <=> Tetrahydrofolate. Reaction R00936 or R00939. No gene is listed for this step.

Further reactions
GTP => 2,5-Diamino-6-(5-phospho-D-ribosylamino)pyrimidin-4(3H)-one. GTP + 4 H2O <=> Formate + 2,5-Diamino-6-(5-phospho-D-ribosylamino)pyrimidin-4(3H)-one + 2 Orthophosphate (R00425, EC 3.5.4.25). Catalysed by GTP cyclohydrolase II: ribA (CX676_14350); 3,4-dihydroxy 2-butanone 4-phosphate synthase / GTP cyclohydrolase II: ribB (CX676_04525).
7-Cyano-7-carbaguanine => 7-Aminomethyl-7-carbaguanine. 7-Aminomethyl-7-carbaguanine + 2 NADP+ <=> 7-Cyano-7-carbaguanine + 2 NADPH + 2 H+ (R07605, EC 1.7.1.13). Catalysed by 7-cyano-7-deazaguanine reductase: CX676_07180.
7,8-Dihydroneopterin => 7,8-Dihydroxanthopterin. 7,8-Dihydroneopterin + Oxygen <=> 7,8-Dihydroxanthopterin + Formate + Glycolaldehyde (R11037, EC 1.13.11.81). Catalysed by 7,8-dihydroneopterin aldolase/epimerase/oxygenase: CX676_06025.
7,8-Dihydroneopterin <=> 7,8-Dihydromonapterin (R11073, EC 5.1.99.8). Catalysed by 7,8-dihydroneopterin aldolase/epimerase/oxygenase: CX676_06025.
Tetrahydrofolate <=> THF-L-glutamate. ATP + Tetrahydrofolate + L-Glutamate <=> ADP + Orthophosphate + THF-L-glutamate (R00942, EC 6.3.2.17). Catalysed by dihydrofolate synthase / folylpolyglutamate synthase: CX676_00570.
4a-Hydroxytetrahydrobiopterin => Dihydrobiopterin. 4a-Hydroxytetrahydrobiopterin <=> Dihydrobiopterin + H2O (R04734, EC 4.2.1.96). Catalysed by 4a-hydroxytetrahydrobiopterin dehydratase: CX676_11395.
Molybdoenzyme molybdenum cofactor => Guanylyl molybdenum cofactor. Molybdoenzyme molybdenum cofactor + GTP <=> Guanylyl molybdenum cofactor + Diphosphate (R11581, EC 2.7.7.77). Catalysed by molybdenum cofactor guanylyltransferase: CX676_18340.
Molybdoenzyme molybdenum cofactor => Cytidylyl molybdenum cofactor. Molybdoenzyme molybdenum cofactor + CTP <=> Cytidylyl molybdenum cofactor + Diphosphate (R11582, EC 2.7.7.76). Catalysed by molybdenum cofactor cytidylyltransferase: CX676_02785.
Chorismate => 4-Amino-4-deoxychorismate. Chorismate + L-Glutamine <=> 4-Amino-4-deoxychorismate + L-Glutamate (R01716, EC 2.6.1.85). Catalysed by para-aminobenzoate synthetase component I: pabB (CX676_07560).
4-Amino-4-deoxychorismate => 4-Aminobenzoate. 4-Amino-4-deoxychorismate <=> 4-Aminobenzoate + Pyruvate (R05553, EC 4.1.3.38). Catalysed by 4-amino-4-deoxychorismate lyase: CX676_07555.
THF-polyglutamate <=> THF-polyglutamate. ATP + THF-polyglutamate(n) + L-Glutamate <=> ADP + Orthophosphate + THF-polyglutamate(n+1) (R04241, EC 6.3.2.17). Catalysed by dihydrofolate synthase / folylpolyglutamate synthase: CX676_00570.

Compounds on the reference map, across all species
GTP; Tetrahydrofolate; 5-Phospho-alpha-D-ribose 1-diphosphate; 4-Hydroxybenzoate; Chorismate; Glycolaldehyde; Dihydrobiopterin; Tetrahydrobiopterin; Dihydrofolate; Folate; 4-Aminobenzoate; Sepiapterin; Dihydropteroate; 5,6,7,8-Tetrahydromethanopterin; 6-(Hydroxymethyl)-7,8-dihydropterin; 2,5-Diamino-6-(5-phospho-D-ribosylamino)pyrimidin-4(3H)-one; Pyrimidodiazepine; 7,8-Dihydrobiopterin; THF-polyglutamate; 6-Pyruvoyltetrahydropterin; 6-Lactoyl-5,6,7,8-tetrahydropterin; 6-Hydroxymethyl-7,8-dihydropterin diphosphate; 7,8-Dihydroneopterin; 7,8-Dihydroneopterin 3'-triphosphate; Formamidopyrimidine nucleoside triphosphate; 2,5-Diaminopyrimidine nucleoside triphosphate; Molybdopterin; Dihydroneopterin phosphate; Neopterin; 7,8-Dihydromethanopterin; 2,5-Diamino-6-(5'-triphosphoryl-3',4'-trihydroxy-2'-oxopentyl)-amino-4-oxopyrimidine; Biopterin; THF-L-glutamate; 4-Amino-4-deoxychorismate; 4a-Hydroxytetrahydrobiopterin; 7-Cyano-7-carbaguanine; 7-Aminomethyl-7-carbaguanine; Molybdoenzyme molybdenum cofactor; Precursor Z; Tetrahydrosarcinapterin; Adenylated molybdopterin; Guanylyl molybdenum cofactor; 6-Carboxy-5,6,7,8-tetrahydropterin; 7-Carboxy-7-carbaguanine; L-threo-Tetrahydrobiopterin; 4-(beta-D-Ribofuranosyl)aniline 5'-phosphate; N-[(7,8-Dihydropterin-6-yl)methyl]-4-(beta-D-ribofuranosyl)aniline 5'-phosphate; 7,8-Dihydroneopterin 2'-phosphate; 7,8-Dihydroneopterin 2',3'-cyclic phosphate; 5,6,7,8-Tetrahydromonapterin; 7,8-Dihydromonapterin; 7,8-Dihydroxanthopterin; 7,8-Dihydromonapterin 3'-triphosphate; 4-(beta-D-Ribofuranosyl)phenol 5'-phosphate; (8S)-3',8-Cyclo-7,8-dihydroguanosine 5'-triphosphate; Cytidylyl molybdenum cofactor; Thio-molybdenum cofactor; 6-(1'-Hydroxy-2'-oxopropyl)-tetrahydropterin

Modules complete in this genome
Molybdenum cofactor biosynthesis, GTP => molybdenum cofactor (M00880)

Related pathways
Purine metabolism; Benzoate degradation; Phenylalanine, tyrosine and tryptophan biosynthesis; One carbon pool by folate; Methane metabolism
